Minicystis-rosea (paromita98/RECONSTRUCTION-OF-GENOME-SCALE-METABOLIC-MODEL): oxalate degradation III
Organism: Minicystis rosea
4 reactions and 1 gene.

1. Glyoxylate:NADP+ oxidoreductase (CoA-oxalylating) (rxn00326_c0), EC 1.2.1.17
   NADP + CoA + Glyoxalate <=> NADPH + Oxalyl-CoA  (cytosol)

2. Succinyl-CoA:oxalate CoA-transferase (rxn01136_c0), EC 2.8.3.2
   H+ + Oxalate + Succinyl-CoA <=> Succinate + Oxalyl-CoA  (cytosol)

3. oxalyl-CoA carboxy-lyase (formyl-CoA-forming) (rxn01395_c0), EC 4.1.1.8
   H+ + Oxalyl-CoA => CO2 + Formyl-CoA  (cytosol)
   Genes: NZ_CP016211_1_11043559_11041991

4. Formyl-CoA hydrolase (rxn00372_c0), EC 3.1.2.10
   H2O + Formyl-CoA => 2 H+ + CoA + Formate  (cytosol)